Membrane Lipid Metabolism in Mycoplasma testudinis ATCC 43263
Subsystem of EMBL GEMs Mycoplasma testudinis ATCC 43263, a genome-scale metabolic model of Mycoplasma testudinis ATCC 43263. It holds 5 reactions and 1 gene.
The model file names no subsystems; reactions are grouped by the subsystem or pathway that their identifiers have in BiGG, VMH, KEGG or MetaCyc, so a group may be only a fragment of its pathway.

- Acetyl-CoA + ATP + Bicarbonate → ADP + H+ + Malonyl-CoA + Phosphate in the cytosol. Acetyl-CoA carboxylase (EC 6.4.1.2), no gene assigned.
- Acyl carrier protein + Malonyl-CoA ⇌ CoA + Malonyl-[acyl-carrier protein] in the cytosol. Malonyl-CoA-ACP transacylase (EC 2.3.1.86), no gene assigned.
- Dodecanoyl-ACP (n-C12:0ACP) + 2 H+ + Malonyl-[acyl-carrier protein] + NADPH → (R)-3-Hydroxytetradecanoyl-[acyl-carrier protein] + Acyl carrier protein + CO2 + NADP+ in the cytosol. 3-hydroxy-myristoyl-ACP synthesis, no gene assigned.
- H2O + 0.02 CDPdiacylglycerol (E coli) → CMP + 2 H+ + 0.02 Phosphatidate (E.coli) in the cytosol. CDP-Diacylglycerol pyrophostatase (Ecoli), no gene assigned.
- CTP + H+ + 0.02 Phosphatidate (E.coli) ⇌ Diphosphate + 0.02 CDPdiacylglycerol (E coli) in the cytosol. CDP-Diacylglycerol synthetase (Ecoli), encoded by WP_052663493.1.